Organism: Calditerrivibrio nitroreducens DSM 19672. Proteins placed by automatic annotation (unreviewed entries).

Sub-pathway: FAD from FMN
Step 1 of 1: FAD synthase (EC 2.7.7.2); riboflavin kinase (EC 2.7.1.26). Genes: Calni_0475 (E4TEY2)
  FMN + ATP + H(+) = FAD + diphosphate [RHEA:17237]
  riboflavin + ATP = FMN + ADP + H(+) [RHEA:14357]

Pathway: FAD biosynthesis (cofactor biosynthesis) in Calditerrivibrio nitroreducens DSM 19672.
